MapMan bin: Nutrient uptake > phosphorus assimilation > phosphate signalling > transcription factor (PHR1)
Species: Helianthus annuus
Database: MapMan bin assignment (PLAZA 5.0)
Identifier: 25.3.1.1
Parent bin: Nutrient uptake > phosphorus assimilation > phosphate signalling

Genes assigned to this bin (8):
- HanXRQChr01g0015021
- HanXRQChr01g0022251
- HanXRQChr02g0058891
- HanXRQChr05g0146701
- HanXRQChr08g0224011
- HanXRQChr10g0280681
- HanXRQChr11g0321991
- HanXRQChr15g0467071
